Pentose phosphate pathway in Candidatus Odinarchaeum yellowstonii

Genome GCA_001940665.2 (Asgardarchaeota); 1 of 8 orthologous groups present.

- RpiA, Ribose 5-phosphate isomerase A (COG0120; EC 5.3.1.6): OdinLCB4_003580 (WEU40993.1, 236 aa)
  aldehydo-D-ribose 5-phosphate = D-ribulose 5-phosphate
Not found in this genome: Zwf (COG0364), Pgl (COG0363), Gnd (COG0362), Rpe (COG0036), RpiB (COG0698), TktA (COG0021), TalB (COG0176)
